# Glutathione metabolism - Thalassotalea fonticola
KEGG pathway tft00480
Organism: Thalassotalea fonticola (Prokaryotes > Bacteria > other Gammaproteobacteria > Thalassotalea)
Projected from a reference pathway through KEGG orthologs, so not all of it need apply to this organism.
Only part of this genome's gene assignments is listed here.
Class: Metabolism > Metabolism of other amino acids

Glutathione biosynthesis, glutamate => glutathione (module M00118, complete in this genome)
(1) L-Glutamate => gamma-L-Glutamyl-L-cysteine. ATP + L-Glutamate + L-Cysteine <=> ADP + Orthophosphate + gamma-L-Glutamyl-L-cysteine (R00894, EC 6.3.2.2). Catalysed by glutamate---cysteine ligase: gshA (RI844_07690).
(2) gamma-L-Glutamyl-L-cysteine => Glutathione. ATP + gamma-L-Glutamyl-L-cysteine + Glycine <=> ADP + Orthophosphate + Glutathione (R00497, EC 6.3.2.3). Catalysed by glutathione synthase: gshB (RI844_08610).

Further reactions
* NADPH + Glutathione disulfide => NADP+ + Glutathione. 2 Glutathione + NADP+ <=> Glutathione disulfide + NADPH + H+ (R00115, EC 1.8.1.7). Catalysed by glutathione reductase (NADPH): gorA (RI844_14270).
* Glutathione => Glutathione disulfide. Hydrogen peroxide + 2 Glutathione <=> Glutathione disulfide + 2 H2O (R00274, EC 1.11.1.9). Catalysed by glutathione peroxidase: RI844_09035.
* Glutathione => Cys-Gly + L-Glutamate. Glutathione + H2O <=> Cys-Gly + L-Glutamate (R00494, EC 3.4.19.13). Catalysed by gamma-glutamyltranspeptidase / glutathione hydrolase: ggt (RI844_04745), ggt (RI844_11465), ggt (RI844_17470).
* Cys-Gly => Glycine + L-Cysteine. Cys-Gly + H2O <=> L-Cysteine + Glycine (R00899, EC 3.4.11.2, 3.4.11.23). Catalysed by aminopeptidase N: pepN (RI844_01785); PepB aminopeptidase: pepB (RI844_11295).
* Glutathione + L-Amino acid => (5-L-Glutamyl)-L-amino acid + Cys-Gly. Glutathione + L-Amino acid <=> Cys-Gly + (5-L-Glutamyl)-L-amino acid (R01262, EC 2.3.2.2). Catalysed by gamma-glutamyltranspeptidase / glutathione hydrolase: ggt.
* R-S-Glutathione => R-S-Cysteinylglycine + L-Glutamate. R-S-Glutathione + H2O <=> R-S-Cysteinylglycine + L-Glutamate (R03916, EC 2.3.2.2). Catalysed by gamma-glutamyltranspeptidase / glutathione hydrolase: ggt.
* R-S-Cysteinylglycine => S-Substituted L-cysteine + Glycine. R-S-Cysteinylglycine + H2O <=> S-Substituted L-cysteine + Glycine (R04951, EC 3.4.11.2, 3.4.11.23). Catalysed by aminopeptidase N: pepN; PepB aminopeptidase: pepB.
* NADP+ => NADPH. 6-Phospho-D-gluconate + NADP+ <=> D-Ribulose 5-phosphate + CO2 + NADPH + H+ (R01528, EC 1.1.1.44). Catalysed by 6-phosphogluconate dehydrogenase: gndA (RI844_04135).
* NADP+ => NADPH. beta-D-Glucose 6-phosphate + NADP+ <=> D-Glucono-1,5-lactone 6-phosphate + NADPH + H+ (R02736, EC 1.1.1.363, 1.1.1.49). Catalysed by glucose-6-phosphate 1-dehydrogenase: zwf (RI844_04170).

Modules complete in this genome
* Glutathione biosynthesis, glutamate => glutathione (M00118)
